Organism: Mus musculus (translated from human by orthology)

Regulation collected from pathway and interaction resources:
- Binding partners, no direction known: Snapc4 [HINT, HPRD; PMID 11056176, 33961781, 9418884]; Tbp [BioGRID, DIP, HINT, HPRD, SPIKE; PMID 8633057, 8524284, 16713569]

Target: Snapc2
Identifier: Q91XA5
Protein name: snRNA-activating protein complex subunit 2